Organism: Oryza sativa Japonica Group
Source: MapMan bin assignment (MapMan store resource 541)

Genes assigned to this bin (3):
- LOC4328228 (protein transport protein SEC13 homolog B)
- LOC4342827 (protein transport protein SEC13 homolog B)
- LOC4334673 (protein transport protein SEC13 homolog B)

MapMan bin: Vesicle trafficking > anterograde trafficking > Coat protein II (COPII) coatomer machinery > coat protein complex > scaffolding component Sec13
Identifier: 22.1.1.1.1
Parent bin: Vesicle trafficking > anterograde trafficking > Coat protein II (COPII) coatomer machinery > coat protein complex
